AGORA2 Corynebacterium pseudodiphtheriticum ERR2221235: Pyrimidine catabolism
Organism: Corynebacterium pseudodiphtheriticum ERR2221235
3 reactions and 2 genes.

reaction | equation | compartment | EC | gene rule | PMID
BUP2: Beta-Ureidopropionase (D-3-Amino-Isobutanoate Forming) | 3-Ureidoisobutyrate + Water + 2 proton → D-3-Amino-isobutanoate + Carbon dioxide + Ammonium | cytosol | - | ERR2221235.contigs.RAST.CDS.788 | -
DUTPDP: DUTP Diphosphatase | dUTP + Water → dUMP + proton + Diphosphate | cytosol | 3.6.1.-, 3.6.1.23, 3.6.1.9 | ERR2221235.contigs.RAST.CDS.2198 | -
UPPN: B-Ureidopropionase | N-carbamoyl-beta-alaninate + Water + 2 proton → beta-alanine + Carbon dioxide + Ammonium | cytosol | 3.5.1.6 | ERR2221235.contigs.RAST.CDS.788 | -

Genes: ERR2221235.contigs.RAST.CDS.788, ERR2221235.contigs.RAST.CDS.2198